Organism: Endobacterium cereale. Proteins placed by automatic annotation (unreviewed entries).

Other members. Genes: GAO09_14780 (A0A6A8AEW8), acpP (GAO09_20350, A0A6A8AF23)

Pathway: KDO(2)-lipid A biosynthesis (glycolipid biosynthesis) in Endobacterium cereale.
